A KEGG organism pathway
Organism: Mesotoga infera (Prokaryotes > Bacteria > Thermotogota > Mesotoga)
Genes are placed on KEGG's reference pathway by orthology. The organism may not use every step.

Reaction sequence 1
1) Acetyl-CoA <=> Acetyl phosphate. Acetyl-CoA + Orthophosphate <=> CoA + Acetyl phosphate (R00230, EC 2.3.1.8). Catalysed by phosphate acetyltransferase: pta (MESINF_0194); putative phosphotransacetylase: pduL (MESINF_0247).
2) Acetyl phosphate <=> Acetate. ATP + Acetate <=> ADP + Acetyl phosphate (R00315, EC 2.7.2.1). Catalysed by acetate kinase: ackA (MESINF_2206).

Further reactions
(S)-Methylmalonyl-CoA => (R)-Methylmalonyl-CoA. (R)-Methylmalonyl-CoA <=> (S)-Methylmalonyl-CoA (R02765, EC 5.1.99.1). Catalysed by methylmalonyl-CoA/ethylmalonyl-CoA epimerase: MESINF_1971.
Acetoacetyl-CoA => Acetyl-CoA. 2 Acetyl-CoA <=> CoA + Acetoacetyl-CoA (R00238, EC 2.3.1.9). Catalysed by acetyl-CoA C-acetyltransferase: atoB (MESINF_2507).
Acetyl-CoA => Pyruvate. 2 Reduced ferredoxin + Acetyl-CoA + CO2 + 2 H+ <=> 2 Oxidized ferredoxin + Pyruvate + CoA (R01196, EC 1.2.7.1, 1.2.7.11). Catalysed by 2-oxoglutarate/2-oxoacid ferredoxin oxidoreductase subunit alpha: vorB (MESINF_0191), korA (MESINF_2157), MESINF_2601; 2-oxoglutarate/2-oxoacid ferredoxin oxidoreductase subunit beta: MESINF_0190, korB (MESINF_2340), MESINF_2600; pyruvate-ferredoxin/flavodoxin oxidoreductase: nifJ (MESINF_0935).
Acetyl-CoA => Pyruvate. Pyruvate + CoA + Oxidized flavodoxin <=> Acetyl-CoA + CO2 + Reduced flavodoxin (R10866, EC 1.2.8.1). Catalysed by pyruvate-ferredoxin/flavodoxin oxidoreductase: nifJ.
Pyruvate => Phosphoenolpyruvate. ATP + Pyruvate + Orthophosphate <=> AMP + Phosphoenolpyruvate + Diphosphate (R00206, EC 2.7.9.1). Catalysed by pyruvate, orthophosphate dikinase: ppdK (MESINF_2160).
Succinyl-CoA => 2-Oxoglutarate. 2 Reduced ferredoxin + Succinyl-CoA + CO2 + 2 H+ <=> 2 Oxidized ferredoxin + 2-Oxoglutarate + CoA (R01197, EC 1.2.7.11, 1.2.7.3). Catalysed by 2-oxoglutarate/2-oxoacid ferredoxin oxidoreductase subunit alpha: vorB, korA, MESINF_2601; 2-oxoglutarate/2-oxoacid ferredoxin oxidoreductase subunit beta: MESINF_0190, korB, MESINF_2600; 2-oxoglutarate ferredoxin oxidoreductase subunit delta: MESINF_2158; 2-oxoglutarate ferredoxin oxidoreductase subunit gamma: MESINF_0189, MESINF_2339.
Formate + Tetrahydrofolate => 10-Formyltetrahydrofolate. Tetrahydrofolate + Formate + ATP <=> ADP + Orthophosphate + 10-Formyltetrahydrofolate (R00943, EC 6.3.4.3). Catalysed by formate--tetrahydrofolate ligase: fhs (MESINF_0175).
10-Formyltetrahydrofolate => 5,10-Methenyltetrahydrofolate. 5,10-Methenyltetrahydrofolate + H2O <=> 10-Formyltetrahydrofolate + H+ (R01655, EC 3.5.4.9). Catalysed by methylenetetrahydrofolate dehydrogenase (NADP+) / methenyltetrahydrofolate cyclohydrolase: folD (MESINF_0176); methenyltetrahydrofolate cyclohydrolase: fchA (MESINF_2731).
5,10-Methenyltetrahydrofolate => 5,10-Methylenetetrahydrofolate. 5,10-Methylenetetrahydrofolate + NADP+ <=> 5,10-Methenyltetrahydrofolate + NADPH (R01220, EC 1.5.1.5). Catalysed by methylenetetrahydrofolate dehydrogenase (NADP+) / methenyltetrahydrofolate cyclohydrolase: folD.

The pathway described above: Carbon fixation pathways in prokaryotes - Mesotoga infera
KEGG pathway minf00720
Class: Metabolism > Energy metabolism

Modules complete in this genome
Phosphate acetyltransferase-acetate kinase pathway, acetyl-CoA => acetate (M00579)
